TNFSF11
Organism: Equus caballus

Receptors in cell-cell communication lists:
1. LGR4: listed by ConnectomeDB2025; inferred from the human pair; PMID 27064449
2. TNFRSF11A: listed by ConnectomeDB2025; inferred from the human pair; PMID 11581298, 9367155